One subsystem of EMBL GEMs Mycobacterium mucogenicum CSUR P2099, a genome-scale metabolic model of Mycobacterium mucogenicum CSUR P2099: 12 reactions and 2 genes.
The model file names no subsystems; reactions are grouped by the subsystem or pathway that their identifiers have in BiGG, VMH, KEGG or MetaCyc, so a group may be only a fragment of its pathway.

- 3 H+ + (S)-Methylmalonyl-CoA + 2 NADPH + Arachidic acid -> CO2 + CoA + H2O + 2 NADP+ + Methyl behenic acid in the cytosol. FASm220, encoded by WP_082370967.1.
- 3 H+ + (S)-Methylmalonyl-CoA + 2 NADPH + Methyl behenic acid -> CO2 + CoA + H2O + 2 NADP+ + Dimethyl lignoceric acid in the cytosol. FASm240, encoded by WP_082370967.1.
- 3 H+ + (S)-Methylmalonyl-CoA + 2 NADPH + Dimethyl lignoceric acid -> CO2 + CoA + H2O + 2 NADP+ + Tri-methyl hexacosanoate in the cytosol. FASm260, encoded by WP_082370967.1.
- 3 H+ + (S)-Methylmalonyl-CoA + 2 NADPH + Tri-methyl hexacosanoate -> CO2 + CoA + H2O + 2 NADP+ + Tetra-methyl octacosanoate in the cytosol. FASm280, encoded by WP_082370967.1.
- 2 H+ + 2 Tetra-methyl octacosanoate + Phthiocerol A -> 2 H2O + Phthiocerol dimycocerosate A (Mtb) in the cytosol. PDIMAS, encoded by BN2644_RS01270 [WP_020100527_1].
- Acyl carrier protein + Arachidyl coenzyme A <-> CoA + Eicosanoyl-ACP (n-C20:0) in the cytosol. ARACHTA, no gene assigned.
- 14 H+ + 2 Malonyl-CoA + 2 (S)-Methylmalonyl-CoA + 10 NADPH + Eicosanoyl-ACP (n-C20:0) -> 2 CO2 + 4 CoA + 5 H2O + 10 NADP+ + Phthiocerol precursor bound ACP in the cytosol. PREPTHS, no gene assigned.
- H2O + Phthiocerol precursor bound ACP -> Acyl carrier protein + H+ + Phthiocerol precursor in the cytosol. PREPHACPH, no gene assigned.
- Acyl carrier protein + Phthiocerol precursor bound coenzyme A <-> CoA + Phthiocerol precursor bound ACP in the cytosol. PREPTTA, no gene assigned.
- ATP + CoA + Phthiocerol precursor -> AMP + Diphosphate + Phthiocerol precursor bound coenzyme A in the cytosol. FACOALPREPH, encoded by BN2644_RS01270 [WP_020100527_1].
- H+ + Phthiocerol precursor -> CO2 + Phthiodolone in the cytosol. PHTHDLS, no gene assigned.
- S-Adenosyl-L-methionine + NADPH + Phthiodolone -> S-Adenosyl-L-homocysteine + NADP+ + Phthiocerol A in the cytosol. PHTHS, no gene assigned.

Genes: BN2644_RS01270, WP_082370967.1

Subsystem: Membrane Metabolism